Riboflavin metabolism in Vibrio splendidus
Subsystem of Vibrio_splendidus_S52_bc47__testmultiplegenomes_RAST_fbamodel_SEED_model (TheMEMOLab/SalmonMicrobialGenomeAtlas_SMGA), a genome-scale metabolic model of Vibrio splendidus. It holds 9 reactions and 10 genes.
The model file names no subsystems; reactions are grouped by the subsystem or pathway that their identifiers have in BiGG, VMH, KEGG or MetaCyc, so a group may be only a fragment of its pathway.

- D-Ribulose5-phosphate -> Formate + H+ + 3-4-dihydroxy-2-butanone4-phosphate in the cytosol_0. D ribulose 5 phosphate formate lyase L 3 4 dihydroxybutan 2 one 4 phosphate forming (EC 4.1.99.12), encoded by Vibrio_splendidus_S52_bc47__testmultiplegenomes.RAST.CDS.3980 or Vibrio_splendidus_S52_bc47__testmultiplegenomes.RAST.CDS.1733.
- 4--1-D-Ribitylamino-5-aminouracil + 3-4-dihydroxy-2-butanone4-phosphate -> 2 H2O + Phosphate + H+ + 6-7-Dimethyl-8--1-D-ribityllumazine in the cytosol_0. 5 amino 6 D ribitylaminouracil butanedionetransferase (EC 2.5.1.78), encoded by Vibrio_splendidus_S52_bc47__testmultiplegenomes.RAST.CDS.1734.
- H+ + 2 6-7-Dimethyl-8--1-D-ribityllumazine -> Riboflavin + 4--1-D-Ribitylamino-5-aminouracil in the cytosol_0. 6 7 Dimethyl 8 1 D ribityllumazine 6 7 dimethyl 8 1 D ribityllumazine 2 3 butanediyltransferase (EC 2.5.1.9), encoded by Vibrio_splendidus_S52_bc47__testmultiplegenomes.RAST.CDS.1732 or Vibrio_splendidus_S52_bc47__testmultiplegenomes.RAST.CDS.2571.
- ATP + Riboflavin <-> ADP + FMN + H+ in the cytosol_0. ATP:riboflavin 5'-phosphotransferase (EC 2.7.1.26), encoded by Vibrio_splendidus_S52_bc47__testmultiplegenomes.RAST.CDS.510.
- ATP + FMN -> PPi + FAD in the cytosol_0. ATP:FMN adenylyltransferase (EC 2.7.7.2), encoded by Vibrio_splendidus_S52_bc47__testmultiplegenomes.RAST.CDS.510.
- 3 H2O + GTP -> PPi + Formate + 3 H+ + 2,5-Diamino-6-(5'-phosphoribosylamino)-4-pyrimidineone in the cytosol_0. GTP 7 8 8 9 dihydrolase diphosphate forming (EC 3.5.4.25), encoded by Vibrio_splendidus_S52_bc47__testmultiplegenomes.RAST.CDS.2265 or Vibrio_splendidus_S52_bc47__testmultiplegenomes.RAST.CDS.4297 or Vibrio_splendidus_S52_bc47__testmultiplegenomes.RAST.CDS.1733.
- H2O + H+ + 2,5-Diamino-6-(5'-phosphoribosylamino)-4-pyrimidineone -> NH3 + 5-Amino-6--5-phosphoribosylaminouracil in the cytosol_0. 2 5 Diamino 6 hydroxy 4 5 phosphoribosylamino pyrimidine 2 aminohydrolase (EC 3.5.4.26), encoded by Vibrio_splendidus_S52_bc47__testmultiplegenomes.RAST.CDS.4625 or Vibrio_splendidus_S52_bc47__testmultiplegenomes.RAST.CDS.1731.
- NADP + 5-Amino-6--5-phosphoribitylaminouracil <-> NADPH + H+ + 5-Amino-6--5-phosphoribosylaminouracil in the cytosol_0. 5-amino-6-(5-phosphoribitylamino)uracil:NADP+ 1'-oxidoreductase (EC 1.1.1.193), encoded by Vibrio_splendidus_S52_bc47__testmultiplegenomes.RAST.CDS.1731.
- H2O + H+ + 2,5-diamino-6-ribitylamino-4(3H)-pyrimidinone 5'-phosphate -> NH3 + 5-Amino-6--5-phosphoribitylaminouracil in the cytosol_0. 2,5-diamino-6-ribitylamino-4(3H)-pyrimidinone 5'-phosphate deaminase (EC 3.5.4.-), encoded by Vibrio_splendidus_S52_bc47__testmultiplegenomes.RAST.CDS.4625 or Vibrio_splendidus_S52_bc47__testmultiplegenomes.RAST.CDS.1731.

Genes: Vibrio_splendidus_S52_bc47__testmultiplegenomes.RAST.CDS.3980, Vibrio_splendidus_S52_bc47__testmultiplegenomes.RAST.CDS.1733, Vibrio_splendidus_S52_bc47__testmultiplegenomes.RAST.CDS.510, Vibrio_splendidus_S52_bc47__testmultiplegenomes.RAST.CDS.2265, Vibrio_splendidus_S52_bc47__testmultiplegenomes.RAST.CDS.4297, Vibrio_splendidus_S52_bc47__testmultiplegenomes.RAST.CDS.1734, Vibrio_splendidus_S52_bc47__testmultiplegenomes.RAST.CDS.1732, Vibrio_splendidus_S52_bc47__testmultiplegenomes.RAST.CDS.2571, Vibrio_splendidus_S52_bc47__testmultiplegenomes.RAST.CDS.4625, Vibrio_splendidus_S52_bc47__testmultiplegenomes.RAST.CDS.1731